Protein modification > glycosylation > N-linked glycosylation > DPMS dolichol-phosphate-mannose synthase complex
Triticum dicoccoides, MapMan bin assignment (PLAZA 5.0)

Identifier: 18.1.1.2
Parent bin: Protein modification > glycosylation > N-linked glycosylation
Child terms with annotated genes: Protein modification > glycosylation > N-linked glycosylation > DPMS dolichol-phosphate-mannose synthase complex > catalytic component DPMS1 (3); Protein modification > glycosylation > N-linked glycosylation > DPMS dolichol-phosphate-mannose synthase complex > membrane-anchor component DPMS2 (1); Protein modification > glycosylation > N-linked glycosylation > DPMS dolichol-phosphate-mannose synthase complex > membrane-anchor component DPMS3 (4)

Protein modification > glycosylation > N-linked glycosylation > DPMS dolichol-phosphate-mannose synthase complex > catalytic component DPMS1 (3):
LOC119302584 LOC119303882 TRIDC5BG074900

Protein modification > glycosylation > N-linked glycosylation > DPMS dolichol-phosphate-mannose synthase complex > membrane-anchor component DPMS2 (1):
- LOC119286671 (dolichol-phosphate mannose synthase subunit 2-like)

Protein modification > glycosylation > N-linked glycosylation > DPMS dolichol-phosphate-mannose synthase complex > membrane-anchor component DPMS3 (4):
- TRIDC3BG016170
- LOC119267146 (dolichol-phosphate mannose synthase subunit 3-like)
- LOC119305872 (dolichol-phosphate mannose synthase subunit 3-like)
- LOC119302275 (dolichol-phosphate mannose synthase subunit 3-like)
